Pathway: RNA polymerase - Yersinia rohdei
KEGG pathway yro03020
Organism: Yersinia rohdei (Prokaryotes > Bacteria > Enterobacteria > Yersinia)
Projected from a reference pathway through KEGG orthologs, so not all of it need apply to this organism.
Class: Genetic Information Processing > Transcription

[Genes]
rpoB (CH64_2884): DNA-directed RNA polymerase, beta subunit [K03043; EC 2.7.7.6]
rpoC (CH64_2885): DNA-directed RNA polymerase, beta' subunit [K03046; EC 2.7.7.6]
rpoA (CH64_2319): DNA-directed RNA polymerase, alpha subunit [K03040; EC 2.7.7.6]
rpoZ (CH64_2638): DNA-directed RNA polymerase, omega subunit [K03060; EC 2.7.7.6]
